Isopentenyl diphosphate biosynthesis via DXP pathway in Buchnera aphidicola (Schlechtendalia chinensis)

Class: Isoprenoid biosynthesis. Proteins placed by automatic annotation (unreviewed entries).

Sub-pathway: isopentenyl diphosphate from 1-deoxy-D-xylulose 5-phosphate
Step 1 of 6: 1-deoxy-D-xylulose-5-phosphate reductoisomerase (EC 1.1.1.267). Genes: dxr (XW81_01100, A0A172WDH1)
  2-C-methyl-D-erythritol 4-phosphate + NADP(+) = 1-deoxy-D-xylulose 5-phosphate + NADPH + H(+) [RHEA:13717]
Step 2 of 6: 2-C-methyl-D-erythritol 4-phosphate cytidylyltransferase (EC 2.7.7.60). Genes: ispD (XW81_01930, A0A172WDU4)
  2-C-methyl-D-erythritol 4-phosphate + CTP + H(+) = 4-CDP-2-C-methyl-D-erythritol + diphosphate [RHEA:13429]
Step 4 of 6: 2-C-methyl-D-erythritol 2,4-cyclodiphosphate synthase (EC 4.6.1.12). Genes: ispF (XW81_01925, A0A172WDU2)
  4-CDP-2-C-methyl-D-erythritol 2-phosphate = 2-C-methyl-D-erythritol 2,4-cyclic diphosphate + CMP [RHEA:23864]
Step 5 of 6: (E)-4-hydroxy-3-methylbut-2-enyl-diphosphate synthase (flavodoxin) (EC 1.17.7.3). Genes: ispG (XW81_01340, A0A172WDJ1)
  (2E)-4-hydroxy-3-methylbut-2-enyl diphosphate + oxidized [flavodoxin] + H2O + 2 H(+) = 2-C-methyl-D-erythritol 2,4-cyclic diphosphate + reduced [flavodoxin] [RHEA:43604]
Step 6 of 6: 4-hydroxy-3-methylbut-2-enyl diphosphate reductase (EC 1.17.7.4). Genes: ispH (XW81_00690, A0A172WDA1)
  isopentenyl diphosphate + 2 oxidized [2Fe-2S]-[ferredoxin] + H2O = (2E)-4-hydroxy-3-methylbut-2-enyl diphosphate + 2 reduced [2Fe-2S]-[ferredoxin] + 2 H(+) [RHEA:24488]
  dimethylallyl diphosphate + 2 oxidized [2Fe-2S]-[ferredoxin] + H2O = (2E)-4-hydroxy-3-methylbut-2-enyl diphosphate + 2 reduced [2Fe-2S]-[ferredoxin] + 2 H(+) [RHEA:24825]
